Organism: Pseudomonas kielensis. Proteins placed by automatic annotation (unreviewed entries).

Sub-pathway: 7,8-diaminononanoate from 8-amino-7-oxononanoate (SAM route)
Step 1 of 1: adenosylmethionine--8-amino-7-oxononanoate transaminase (EC 2.6.1.62). Genes: bioA (H7995_05415, A0A7X1GB51)
  (8S)-8-amino-7-oxononanoate + S-adenosyl-L-methionine = S-adenosyl-4-methylsulfanyl-2-oxobutanoate + (7R,8S)-7,8-diammoniononanoate [RHEA:16861]

Sub-pathway: biotin from 7,8-diaminononanoate
Step 1 of 2: dethiobiotin synthase (EC 6.3.3.3). Genes: bioD (H7995_05970, A0A7X1GBI8)
  (7R,8S)-7,8-diammoniononanoate + CO2 + ATP = (4R,5S)-dethiobiotin + ADP + phosphate + 3 H(+) [RHEA:15805]
Step 2 of 2: biotin synthase (EC 2.8.1.6). Genes: bioB (H7995_05950, A0A7X1GBA9)
  (4R,5S)-dethiobiotin + (sulfur carrier)-SH + 2 reduced [2Fe-2S]-[ferredoxin] + 2 S-adenosyl-L-methionine = (sulfur carrier)-H + biotin + 2 5'-deoxyadenosine + 2 L-methionine + 2 oxidized [2Fe-2S]-[ferredoxin] [RHEA:22060]

Not placed at a step:
Member: malonyl-[acyl-carrier protein] O-methyltransferase (EC 2.1.1.197). Genes: bioC (H7995_05965, A0A7X1GC63)
  malonyl-[ACP] + S-adenosyl-L-methionine = malonyl-[ACP] methyl ester + S-adenosyl-L-homocysteine [RHEA:17105]
Member: 8-amino-7-oxononanoate synthase (EC 2.3.1.47). Genes: bioF (H7995_05955, A0A7X1GD04)
  6-carboxyhexanoyl-[ACP] + L-alanine + H(+) = (8S)-8-amino-7-oxononanoate + holo-[ACP] + CO2 [RHEA:42288]

Pathway: biotin biosynthesis (cofactor biosynthesis) in Pseudomonas kielensis.
